Protein lipoylation via endogenous pathway in Microbacterium aurantiacum

Class: Protein modification. Proteins placed by automatic annotation (unreviewed entries).

Sub-pathway: protein N(6)-(lipoyl)lysine from octanoyl-[acyl-carrier-protein]
Step 1 of 2: lipoyl(octanoyl) transferase (EC 2.3.1.181). Genes: lipB (XI38_10870, A0A0M8MM94)
  octanoyl-[ACP] + L-lysyl-[protein] = N(6)-octanoyl-L-lysyl-[protein] + holo-[ACP] + H(+) [RHEA:17665]
Step 2 of 2: lipoyl synthase (EC 2.8.1.8). Genes: lipA (XI38_10875, A0A0M9VKQ5)
  [[Fe-S] cluster scaffold protein carrying a second [4Fe-4S](2+) cluster] + N(6)-octanoyl-L-lysyl-[protein] + 2 oxidized [2Fe-2S]-[ferredoxin] + 2 S-adenosyl-L-methionine + 4 H(+) = [[Fe-S] cluster scaffold protein] + N(6)-[(R)-dihydrolipoyl]-L-lysyl-[protein] + 4 Fe(3+) + 2 hydrogen sulfide + 2 5'-deoxyadenosine + 2 L-methionine + 2 reduced [2Fe-2S]-[ferredoxin] [RHEA:16585]
